# Glycine, serine and threonine metabolism - Fundidesulfovibrio sp. YSD1
KEGG pathway fun00260
Organism: Fundidesulfovibrio sp. YSD1
Projected from a reference pathway through KEGG orthologs, so not all of it need apply to this organism.
Only part of this genome's gene assignments is listed here.
Class: Metabolism > Amino acid metabolism

[Reactions]
  [Protein]-S8-aminomethyldihydrolipoyllysine + Tetrahydrofolate <=> Dihydrolipoylprotein + 5,10-Methylenetetrahydrofolate + Ammonia (R04125, EC 2.1.2.10). Catalysed by glycine cleavage system T protein (aminomethyltransferase): gcvT (YSD1_32950).
